MapMan bin: Photosynthesis > photophosphorylation > photosystem II > PS-II complex > oxygen-evolving center (OEC) extrinsic components > component OEC33/PsbO
Species: Coffea canephora
Database: MapMan bin assignment (PLAZA 5.0)
Identifier: 1.1.1.2.2.1
Parent bin: Photosynthesis > photophosphorylation > photosystem II > PS-II complex > oxygen-evolving center (OEC) extrinsic components

Genes assigned to this bin (1):
- Cc07_g05350
